# Galactose metabolism - Polynucleobacter paludilacus
KEGG pathway ppal00052
Organism: Polynucleobacter paludilacus (Prokaryotes > Bacteria > Betaproteobacteria > Polynucleobacter)
Derived from the reference map by orthology, which does not show that the pathway is active here.
Class: Metabolism > Carbohydrate metabolism

[Reactions]
* UDP-alpha-D-galactose <=> UDP-glucose. UDP-glucose <=> UDP-alpha-D-galactose (R00291, EC 5.1.3.2). Catalysed by UDP-glucose 4-epimerase: galE (AOC06_01600).
* D-Glucose 1-phosphate <=> UDP-glucose. UTP + D-Glucose 1-phosphate <=> Diphosphate + UDP-glucose (R00289, EC 2.7.7.9). Catalysed by UTP--glucose-1-phosphate uridylyltransferase: galU (AOC06_07085).
* D-Glucose 1-phosphate <=> alpha-D-Glucose 6-phosphate (R00959, EC 5.4.2.2). Catalysed by phosphomannomutase / phosphoglucomutase: AOC06_05710.

[Modules complete in this genome]
* UDP-Galf biosynthesis, UDP-Glc => UDP-Galf (M01004)
